Exchange with the medium in the metabolic network metatlas_HumanGEM of Homo sapiens (Human) (part 2 of 5)

- (MAR09128): disialyl-T antigen [extracellular region] <=> disialyl-T antigen [model boundary]
- (MAR11836): 12-hydroxy-arachidonate [extracellular region] <=> 12-hydroxy-arachidonate [model boundary]
- (MAR09412): serotonin [extracellular region] <=> serotonin [model boundary]
- (MAR09451): itaconate [extracellular region] <=> itaconate [model boundary]
- (MAR09231): 5alpha-dihydrotestosterone-sulfate [extracellular region] <=> 5alpha-dihydrotestosterone-sulfate [model boundary]
- (MAR12698): pitavastatin-lactone [extracellular region] <=> pitavastatin-lactone [model boundary]
- (MAR04247): eicosanoyl-CoA [extracellular region] <=> eicosanoyl-CoA [model boundary]
- (MAR10608): Leucyl-Proline [extracellular region] <=> Leucyl-Proline [model boundary]
- (MAR09381): NO [extracellular region] <=> NO [model boundary]
- (MAR10289): 1-Docosatetraenoylglycerophosphocholine (Delta 7, 10, 13, 16), Sn1-Lpc (22:4) [extracellular region] <=> 1-Docosatetraenoylglycerophosphocholine (Delta 7, 10, 13, 16), Sn1-Lpc (22:4) [model boundary]
- (MAR09847): dCMP [extracellular region] <=> dCMP [model boundary]
- (MAR00603): (S)-Glycerate [extracellular region] <=> (S)-Glycerate [model boundary]
- (MAR09139): fructose [extracellular region] <=> fructose [model boundary]
- (MAR10679): Threonyl-Isoleucyl-Arginine [extracellular region] <=> Threonyl-Isoleucyl-Arginine [model boundary]
- (MAR09271): bilirubin-bisglucuronoside [extracellular region] <=> bilirubin-bisglucuronoside [model boundary]
- (MAR08916): Guar Gum-Taurocholic Acid Complex [extracellular region] <=> Guar Gum-Taurocholic Acid Complex [model boundary]
- (MAR09076): Fe2+ [extracellular region] <=> Fe2+ [model boundary]
- (MAR10309): 1-Docosatetraenoyglycerophosphoethanolamine (22:4, Delta 7, 10, 13, 16) [extracellular region] <=> 1-Docosatetraenoyglycerophosphoethanolamine (22:4, Delta 7, 10, 13, 16) [model boundary]
- (MAR09025): 5-oxoproline [extracellular region] <=> 5-oxoproline [model boundary]
- (MAR09452): estriol [extracellular region] <=> estriol [model boundary]
- (MAR04337): 2,3-cyclic-UMP [extracellular region] <=> 2,3-cyclic-UMP [model boundary]
- (MAR04869): Dodecanedioyl Carnitine [extracellular region] <=> Dodecanedioyl Carnitine [model boundary]
- (MAR09284): taurochenodeoxycholate [extracellular region] <=> taurochenodeoxycholate [model boundary]
- (MAR11967): pristanic acid [extracellular region] <=> pristanic acid [model boundary]
- (MAR01912): dGMP [extracellular region] <=> dGMP [model boundary]
- (MAR10203): 19-Hydroxyandrost-4-Ene-3,17-Dione [extracellular region] <=> 19-Hydroxyandrost-4-Ene-3,17-Dione [model boundary]
- (MAR04341): kinetensin [extracellular region] <=> kinetensin [model boundary]
- (MAR11996): apoC3 [extracellular region] <=> apoC3 [model boundary]
- (MAR09249): sialyl(2,3)-sialyl(2,6)-galactosylgloboside [extracellular region] <=> sialyl(2,3)-sialyl(2,6)-galactosylgloboside [model boundary]
- (MAR09262): AMP [extracellular region] <=> AMP [model boundary]
- (MAR10520): Arginyl-Seryl-Serine [extracellular region] <=> Arginyl-Seryl-Serine [model boundary]
- (MAR11949): hexadecenoylcarnitine(9) [extracellular region] <=> hexadecenoylcarnitine(9) [model boundary]
- (MAR10302): 1-Didecanoylglycerophosphoethanolamine (C12:0 Pe) [extracellular region] <=> 1-Didecanoylglycerophosphoethanolamine (C12:0 Pe) [model boundary]
- (MAR11391): 2-oxobutyrate [extracellular region] <=> 2-oxobutyrate [model boundary]
- (MAR10738): Tryptophanyl-Glycyl-Aspartate [extracellular region] <=> Tryptophanyl-Glycyl-Aspartate [model boundary]
- (MAR04359): neuromedin N(1-4) [extracellular region] <=> neuromedin N(1-4) [model boundary]
- (MAR04923): Lauroyl Carnitine [extracellular region] <=> Lauroyl Carnitine [model boundary]
- (MAR10088): tauro-omega-muricholic acid [extracellular region] <=> tauro-omega-muricholic acid [model boundary]
- (MAR11879): 24-hydroxycholesterol [extracellular region] <=> 24-hydroxycholesterol [model boundary]
- (MAR11938): S-adenosylmethioninamine [extracellular region] <=> S-adenosylmethioninamine [model boundary]
- (MAR10351): 1-Gamma-Linolenoyl-Cholesterol, Cholesterol-Ester (18:3, Delta 6, 9, 12) [extracellular region] <=> 1-Gamma-Linolenoyl-Cholesterol, Cholesterol-Ester (18:3, Delta 6, 9, 12) [model boundary]
- (MAR00611): palmitate [extracellular region] <=> palmitate [model boundary]
- (MAR10316): 1-Oleoylglycerophosphoethanolamine (Delta 9) [extracellular region] <=> 1-Oleoylglycerophosphoethanolamine (Delta 9) [model boundary]
- (MAR12658): cyclosporine-sulphate [extracellular region] <=> cyclosporine-sulphate [model boundary]
- (MAR12596): 3-hydroxy R-ibuprofen [extracellular region] <=> 3-hydroxy R-ibuprofen [model boundary]
- (MAR13062): tridecylic acid [extracellular region] <=> tridecylic acid [model boundary]
- (MAR10259): 1-Oleoylglycerol [extracellular region] <=> 1-Oleoylglycerol [model boundary]
- (MAR09308): dopamine-3-O-sulfate [extracellular region] <=> dopamine-3-O-sulfate [model boundary]
- (MAR11466): Succinylacetone [extracellular region] <=> Succinylacetone [model boundary]
- (MAR12611): 5,6-epoxy-3-alpha-iso-pravastatin [extracellular region] <=> 5,6-epoxy-3-alpha-iso-pravastatin [model boundary]
- (MAR12666): des-isopropyl-dihydro-fluvastatin-tetranor [extracellular region] <=> des-isopropyl-dihydro-fluvastatin-tetranor [model boundary]
- (MAR09345): GP1calpha [extracellular region] <=> GP1calpha [model boundary]
- (MAR10214): 5,6-EET [extracellular region] <=> 5,6-EET [model boundary]
- (MAR10322): Sm (D18:0/24:1), Sphingomyelin [extracellular region] <=> Sm (D18:0/24:1), Sphingomyelin [model boundary]
- (MAR12679): Losartan-M2 [extracellular region] <=> Losartan-M2 [model boundary]
- (MAR13070): metformin [extracellular region] <=> metformin [model boundary]
- (MAR10233): leukotriene B5 [extracellular region] <=> leukotriene B5 [model boundary]
- (MAR09445): 16-hydroxyhexadecanoic acid [extracellular region] <=> 16-hydroxyhexadecanoic acid [model boundary]
- (MAR09286): citrate [extracellular region] <=> citrate [model boundary]
- (MAR09255): ADP [extracellular region] <=> ADP [model boundary]
- (MAR04366): N-acetyl-seryl-aspartate [extracellular region] <=> N-acetyl-seryl-aspartate [model boundary]
- (MAR12665): fluvastatin [extracellular region] <=> fluvastatin [model boundary]
- (MAR09106): thiamin-PPP [extracellular region] <=> thiamin-PPP [model boundary]
- (MAR04223): prostaglandin C2 [extracellular region] <=> prostaglandin C2 [model boundary]
- (MAR09357): 6-hydroxypaclitaxel [extracellular region] <=> 6-hydroxypaclitaxel [model boundary]
- (MAR12693): oxypurinol [extracellular region] <=> oxypurinol [model boundary]
- (MAR04382): UDP-galactose [extracellular region] <=> UDP-galactose [model boundary]
- (MAR09216): 2-hydroxybutyrate [extracellular region] <=> 2-hydroxybutyrate [model boundary]
- (MAR08650): Beta Glucan-Taurodeoxycholic Acid Complex [extracellular region] <=> Beta Glucan-Taurodeoxycholic Acid Complex [model boundary]
- (MAR12656): cerivastatin-M24 [extracellular region] <=> cerivastatin-M24 [model boundary]
- (MAR10223): N-acetyl-L-asparagine [extracellular region] <=> N-acetyl-L-asparagine [model boundary]
- (MAR10185): 3-hydroxyisobutyrate [extracellular region] <=> 3-hydroxyisobutyrate [model boundary]
- (MAR10579): Histidyl-Aspartate [extracellular region] <=> Histidyl-Aspartate [model boundary]
- (MAR08400): cobamide-coenzyme [extracellular region] <=> cobamide-coenzyme [model boundary]
- (MAR10317): 1-Palmitoylglycerophosphoethanolamine [extracellular region] <=> 1-Palmitoylglycerophosphoethanolamine [model boundary]
- (MAR10502): Alanyl-Lysine-Threonine [extracellular region] <=> Alanyl-Lysine-Threonine [model boundary]
- (MAR11550): 7-Hydroxy-Octanoate [extracellular region] <=> 7-Hydroxy-Octanoate [model boundary]
- (MAR09070): aspartate [extracellular region] <=> aspartate [model boundary]
- (MAR11902): 3,4-dihydroxymandelate [extracellular region] <=> 3,4-dihydroxymandelate [model boundary]
- (MAR09354): H2O2 [extracellular region] <=> H2O2 [model boundary]
- (MAR09844): 3-ureidopropionate [extracellular region] <=> 3-ureidopropionate [model boundary]
- (MAR11865): 11-deoxycortisol [extracellular region] <=> 11-deoxycortisol [model boundary]
- (MAR09082): Ca2+ [extracellular region] <=> Ca2+ [model boundary]
- (MAR09391): phenylacetylglutamine [extracellular region] <=> phenylacetylglutamine [model boundary]
- (MAR09715): spermine [extracellular region] <=> spermine [model boundary]
- (MAR00637): nervonic acid [extracellular region] <=> nervonic acid [model boundary]
- (MAR04298): beta-casomorphin (1-6) [extracellular region] <=> beta-casomorphin (1-6) [model boundary]
- (MAR08705): Glycylsarcosine [extracellular region] <=> Glycylsarcosine [model boundary]
- (MAR09324): fucfuc132galacglcgal14acglcgalgluside heparan sulfate [extracellular region] <=> fucfuc132galacglcgal14acglcgalgluside heparan sulfate [model boundary]
- (MAR10300): 1-Stearoylglycerophosphocholine [extracellular region] <=> 1-Stearoylglycerophosphocholine [model boundary]
- (MAR09301): dehydroascorbic acid [extracellular region] <=> dehydroascorbic acid [model boundary]
- (MAR12712): trans-lactone-fluvastatin [extracellular region] <=> trans-lactone-fluvastatin [model boundary]
- (MAR08953): Pectin-Taurocholic Acid Complex [extracellular region] <=> Pectin-Taurocholic Acid Complex [model boundary]
- (MAR08965): pantetheine [extracellular region] <=> pantetheine [model boundary]
- (MAR09146): folate [extracellular region] <=> folate [model boundary]
- (MAR09257): etiocholan-3alpha-ol-17-one 3-glucuronide [extracellular region] <=> etiocholan-3alpha-ol-17-one 3-glucuronide [model boundary]
- (MAR00720): cholest-5-ene-3beta,7alpha,24(S)-triol [extracellular region] <=> cholest-5-ene-3beta,7alpha,24(S)-triol [model boundary]
- (MAR09265): antipyrine [extracellular region] <=> antipyrine [model boundary]
- (MAR12636): AM1Ac (cyclosporine) [extracellular region] <=> AM1Ac (cyclosporine) [model boundary]
- (MAR04213): prostaglandin A2 [extracellular region] <=> prostaglandin A2 [model boundary]
- (MAR00564): 1-Acyl Phosphoglycerol [extracellular region] <=> 1-Acyl Phosphoglycerol [model boundary]
- (MAR10511): Arginyl-Glutamyl-Glutamate [extracellular region] <=> Arginyl-Glutamyl-Glutamate [model boundary]
- (MAR09141): ADP-ribose [extracellular region] <=> ADP-ribose [model boundary]
- (MAR09850): sn-glycerol-3-PC [extracellular region] <=> sn-glycerol-3-PC [model boundary]
- (MAR12135): GM2alpha [extracellular region] <=> GM2alpha [model boundary]
- (MAR10494): L-Prolinylglycine [extracellular region] <=> L-Prolinylglycine [model boundary]
- (MAR11491): 2-Methyl-3-Hydroxy-Valerate [extracellular region] <=> 2-Methyl-3-Hydroxy-Valerate [model boundary]
- (MAR11983): Intermediate Density Lipoprotein [extracellular region] <=> Intermediate Density Lipoprotein [model boundary]
- (MAR10698): Tryptophanyl-Isoleucyl-Tryptophan [extracellular region] <=> Tryptophanyl-Isoleucyl-Tryptophan [model boundary]
- (MAR10563): Glutamyl-Glutamate [extracellular region] <=> Glutamyl-Glutamate [model boundary]
- (MAR10474): hippurate [extracellular region] <=> hippurate [model boundary]
- (MAR09209): fatty acid pool [extracellular region] <=> fatty acid pool [model boundary]
- (MAR10186): hydracrylate [extracellular region] <=> hydracrylate [model boundary]
- (MAR10241): (9E)-octadecenoylcarnitine [extracellular region] <=> (9E)-octadecenoylcarnitine [model boundary]
- (MAR10714): Tyrosyl-Alanine [extracellular region] <=> Tyrosyl-Alanine [model boundary]
- (MAR10584): Histidyl-Lysyl-Lysine [extracellular region] <=> Histidyl-Lysyl-Lysine [model boundary]
- (MAR11345): lipoamide [extracellular region] <=> lipoamide [model boundary]
- (MAR13074): cimetidine [extracellular region] <=> cimetidine [model boundary]
- (MAR04822): 3-Hydroxyhexadecenoylcarnitine [extracellular region] <=> 3-Hydroxyhexadecenoylcarnitine [model boundary]
- (MAR12654): cerivastatin-M1 [extracellular region] <=> cerivastatin-M1 [model boundary]
- (MAR12228): Taurochenodeoxycholic acid 3-sulfate [extracellular region] <=> Taurochenodeoxycholic acid 3-sulfate [model boundary]
- (MAR10630): Methionyl-Methionyl-Isoleucine [extracellular region] <=> Methionyl-Methionyl-Isoleucine [model boundary]
- (MAR11907): (18R)-HEPE [extracellular region] <=> (18R)-HEPE [model boundary]
- (MAR00711): Cholesterol Ester [extracellular region] <=> Cholesterol Ester [model boundary]
- (MAR04943): Isovaleryl Carnitine [extracellular region] <=> Isovaleryl Carnitine [model boundary]
- (MAR09461): glucose-1,6-bisphosphate [extracellular region] <=> glucose-1,6-bisphosphate [model boundary]
- (MAR10662): Prolyl-Prolyl-Arginine [extracellular region] <=> Prolyl-Prolyl-Arginine [model boundary]
- (MAR09137): mannose [extracellular region] <=> mannose [model boundary]
- (MAR04236): prostaglandin F2beta [extracellular region] <=> prostaglandin F2beta [model boundary]
- (MAR09433): thromboxane A2 [extracellular region] <=> thromboxane A2 [model boundary]
- (MAR09695): G00040 [extracellular region] <=> G00040 [model boundary]
- (MAR11863): 2-methoxyestradiol-17beta [extracellular region] <=> 2-methoxyestradiol-17beta [model boundary]
- (MAR04195): reverse triiodthyronine [extracellular region] <=> reverse triiodthyronine [model boundary]
- (MAR11392): Glutarate [extracellular region] <=> Glutarate [model boundary]
- (MAR10226): 6-trans-LTB4 [extracellular region] <=> 6-trans-LTB4 [model boundary]
- (MAR10275): 1-Docosahexaenoylglycerophosphocholine [extracellular region] <=> 1-Docosahexaenoylglycerophosphocholine [model boundary]
- (MAR11751): Trans,Cis,Cis-2,11,14-Eicosatrienoic Acid [extracellular region] <=> Trans,Cis,Cis-2,11,14-Eicosatrienoic Acid [model boundary]
- (MAR09338): (5-L-glutamyl)-L-amino acid [extracellular region] <=> (5-L-glutamyl)-L-amino acid [model boundary]
- (MAR10640): Phenylalanyl-Lysyl-Proline [extracellular region] <=> Phenylalanyl-Lysyl-Proline [model boundary]
- (MAR11918): 5-methoxytryptophol [extracellular region] <=> 5-methoxytryptophol [model boundary]
- (MAR12586): 2-hydroxy-atorvastatin-acid / ortho-hydroxy-atorvastatin acid [extracellular region] <=> 2-hydroxy-atorvastatin-acid / ortho-hydroxy-atorvastatin acid [model boundary]
- (MAR10590): Histidyl-Lysyl-Valine [extracellular region] <=> Histidyl-Lysyl-Valine [model boundary]
- (MAR12208): Chenodeoxycholic acid-3glucuronide, CDCA-3G [extracellular region] <=> Chenodeoxycholic acid-3glucuronide, CDCA-3G [model boundary]
- (MAR09157): hemoglobin [extracellular region] <=> hemoglobin [model boundary]
- (MAR07120): 4-(n-nitrosomethylamino)-1-(3-pyridyl)-1-butanone [extracellular region] <=> 4-(n-nitrosomethylamino)-1-(3-pyridyl)-1-butanone [model boundary]
- (MAR11925): picolinic acid [extracellular region] <=> picolinic acid [model boundary]
- (MAR13032): TAG-chylomicron pool [extracellular region] <=> TAG-chylomicron pool [model boundary]
- (MAR09378): nicotinamide [extracellular region] <=> nicotinamide [model boundary]
- (MAR09269): aquacob(III)alamin [extracellular region] <=> aquacob(III)alamin [model boundary]
- (MAR11461): N-Acetyl-Tyrosine [extracellular region] <=> N-Acetyl-Tyrosine [model boundary]
- (MAR12624): 6-hydroxy-fluvastatin [extracellular region] <=> 6-hydroxy-fluvastatin [model boundary]
- (MAR09414): starch structure 2 [extracellular region] <=> starch structure 2 [model boundary]
- (MAR11352): phosphatidate-LD-TAG pool [extracellular region] <=> phosphatidate-LD-TAG pool [model boundary]
- (MAR10534): Aspartyl-Glutamate [extracellular region] <=> Aspartyl-Glutamate [model boundary]
- (MAR10237): Dihomo-Gamma-Linolenoyl Ethanolamide [extracellular region] <=> Dihomo-Gamma-Linolenoyl Ethanolamide [model boundary]
- (MAR04827): 3-Hydroxy-Octadecenoyl Carnitine [extracellular region] <=> 3-Hydroxy-Octadecenoyl Carnitine [model boundary]
- (MAR09073): NH3 [extracellular region] <=> NH3 [model boundary]
- (MAR11862): 2-methoxyestrone [extracellular region] <=> 2-methoxyestrone [model boundary]
- (MAR12717): triol metabolite of pravastatin [extracellular region] <=> triol metabolite of pravastatin [model boundary]
- (MAR10294): Lysopc A C26:1 (Delta 5) [extracellular region] <=> Lysopc A C26:1 (Delta 5) [model boundary]
- (MAR10675): Threonyl-Asparaginyl-Tyrosine [extracellular region] <=> Threonyl-Asparaginyl-Tyrosine [model boundary]
- (MAR12688): N-desmethyl-rosuvastatin [extracellular region] <=> N-desmethyl-rosuvastatin [model boundary]
- (MAR09243): acetone [extracellular region] <=> acetone [model boundary]
- (MAR09077): Na+ [extracellular region] <=> Na+ [model boundary]
- (MAR09121): chondroitin sulfate E (GalNAc4,6diS-GlcA) proteoglycan [extracellular region] <=> chondroitin sulfate E (GalNAc4,6diS-GlcA) proteoglycan [model boundary]
- (MAR10547): Cystyl-Glutaminyl-Methionine [extracellular region] <=> Cystyl-Glutaminyl-Methionine [model boundary]
- (MAR10426): 3-(3-Hydroxy-Phenyl)Propionate [extracellular region] <=> 3-(3-Hydroxy-Phenyl)Propionate [model boundary]
- (MAR10132): tauro-hyodeoxycholic acid [extracellular region] <=> tauro-hyodeoxycholic acid [model boundary]
- (MAR09360): IMP [extracellular region] <=> IMP [model boundary]
- (MAR09065): cysteine [extracellular region] <=> cysteine [model boundary]
- (MAR10312): 1-Arachidonoyl-Sn-Glycero-3-Phosphoethanolamine [extracellular region] <=> 1-Arachidonoyl-Sn-Glycero-3-Phosphoethanolamine [model boundary]
- (MAR10732): Valyl-Phenylalanyl-Arginine [extracellular region] <=> Valyl-Phenylalanyl-Arginine [model boundary]
- (MAR09851): glyceraldehyde [extracellular region] <=> glyceraldehyde [model boundary]
- (MAR10220): 5beta-cholestane-3alpha,7alpha,12alpha,24s,25-pentol [extracellular region] <=> 5beta-cholestane-3alpha,7alpha,12alpha,24s,25-pentol [model boundary]
- (MAR04349): kinetensin 1-7 [extracellular region] <=> kinetensin 1-7 [model boundary]
- (MAR09444): 14-hydroxytetradecanoic acid [extracellular region] <=> 14-hydroxytetradecanoic acid [model boundary]
- (MAR12616): 6-beta-OH-gliclazide-glucuronide [extracellular region] <=> 6-beta-OH-gliclazide-glucuronide [model boundary]
- (MAR10332): Sm (D18:1/21:0), Sphingomyelin [extracellular region] <=> Sm (D18:1/21:0), Sphingomyelin [model boundary]
- (MAR10191): gamma-butyrobetaine [extracellular region] <=> gamma-butyrobetaine [model boundary]
- (MAR10619): Lysyl-Lysyl-Lysine [extracellular region] <=> Lysyl-Lysyl-Lysine [model boundary]
- (MAR09264): androsterone-glucuronide [extracellular region] <=> androsterone-glucuronide [model boundary]
- (MAR09058): CO2 [extracellular region] <=> CO2 [model boundary]
- (MAR12138): GD1b [extracellular region] <=> GD1b [model boundary]
- (MAR10614): Leucyl-Valine [extracellular region] <=> Leucyl-Valine [model boundary]
- (MAR04098): dTDP [extracellular region] <=> dTDP [model boundary]
- (MAR01975): GM1 [extracellular region] <=> GM1 [model boundary]
- (MAR11953): 5,10-methylene-THF [extracellular region] <=> 5,10-methylene-THF [model boundary]
- (MAR10669): Seryl-Cysteinyl-Arginine [extracellular region] <=> Seryl-Cysteinyl-Arginine [model boundary]
- (MAR10706): Tryptophanyl-Prolyl-Valine [extracellular region] <=> Tryptophanyl-Prolyl-Valine [model boundary]
- (MAR13067): retinyl palmitate [extracellular region] <=> retinyl palmitate [model boundary]
- (MAR09437): uracil [extracellular region] <=> uracil [model boundary]
- (MAR10438): OAA [extracellular region] <=> OAA [model boundary]
- (MAR04829): 3-Hydroxy Tetradecenoyl-7-Carnitine [extracellular region] <=> 3-Hydroxy Tetradecenoyl-7-Carnitine [model boundary]
- (MAR12663): desacyl dehydro-pravastatin [extracellular region] <=> desacyl dehydro-pravastatin [model boundary]
- (MAR10229): 15-deoxy-PGD2 [extracellular region] <=> 15-deoxy-PGD2 [model boundary]
- (MAR09313): hydroxylated-ebastine [extracellular region] <=> hydroxylated-ebastine [model boundary]
- (MAR10722): Tyrosyl-Leucyl-Arginine [extracellular region] <=> Tyrosyl-Leucyl-Arginine [model boundary]
- (MAR12588): 2-hydroxy-atorvastatin-lactone / ortho-hydroxy-atorvastatin lactone [extracellular region] <=> 2-hydroxy-atorvastatin-lactone / ortho-hydroxy-atorvastatin lactone [model boundary]
- (MAR11933): 1,3-diaminopropane [extracellular region] <=> 1,3-diaminopropane [model boundary]
- (MAR12651): S-carboxy ibuprofen glucuronide [extracellular region] <=> S-carboxy ibuprofen glucuronide [model boundary]
- (MAR10301): L-hydroxylysine [extracellular region] <=> L-hydroxylysine [model boundary]
- (MAR10024): biomass [extracellular region] <=> biomass [model boundary]
- (MAR09013): 4-methyl-2-oxopentanoate [extracellular region] <=> 4-methyl-2-oxopentanoate [model boundary]
- (MAR09251): disialylgalactosylgloboside [extracellular region] <=> disialylgalactosylgloboside [model boundary]
- (MAR11434): Menaquinone-8 [extracellular region] <=> Menaquinone-8 [model boundary]
- (MAR09333): galfucgalacglcgal14acglcgalgluside heparan sulfate [extracellular region] <=> galfucgalacglcgal14acglcgalgluside heparan sulfate [model boundary]
- (MAR09856): L-2-aminoadipate [extracellular region] <=> L-2-aminoadipate [model boundary]
- (MAR00695): stearidonic acid [extracellular region] <=> stearidonic acid [model boundary]
- (MAR08948): Leucyl-Glycine [extracellular region] <=> Leucyl-Glycine [model boundary]
- (MAR09071): glutamate [extracellular region] <=> glutamate [model boundary]
- (MAR11871): 5alpha-pregnane-3,20-dione [extracellular region] <=> 5alpha-pregnane-3,20-dione [model boundary]
- (MAR08957): Psyllium-Taurodeoxycholic Acid Complex [extracellular region] <=> Psyllium-Taurodeoxycholic Acid Complex [model boundary]
- (MAR00662): pentadecylic acid [extracellular region] <=> pentadecylic acid [model boundary]
- (MAR10536): Aspartyl-Glutamyl-Tryptophan [extracellular region] <=> Aspartyl-Glutamyl-Tryptophan [model boundary]
- (MAR10256): lathosterol [extracellular region] <=> lathosterol [model boundary]
- (MAR11945): malonic-dialdehyde [extracellular region] <=> malonic-dialdehyde [model boundary]
- (MAR00609): Glycogen, Structure 5 (Glycogenin-2[1,4-Glc]) [extracellular region] <=> Glycogen, Structure 5 (Glycogenin-2[1,4-Glc]) [model boundary]
- (MAR10686): Tryptophanyl-Arginyl-Alanine [extracellular region] <=> Tryptophanyl-Arginyl-Alanine [model boundary]
- (MAR09438): urea [extracellular region] <=> urea [model boundary]
- (MAR10292): 1-Docosahexenoylglycerophosphocholine (Delta 4, 7, 10, 13, 16, 19), Sn1-Lpc (22:6) [extracellular region] <=> 1-Docosahexenoylglycerophosphocholine (Delta 4, 7, 10, 13, 16, 19), Sn1-Lpc (22:6) [model boundary]
- (MAR09812): heptylic acid [extracellular region] <=> heptylic acid [model boundary]
- (MAR09299): debrisoquin [extracellular region] <=> debrisoquin [model boundary]
- (MAR04884): Hexadecanedioic Acid Mono-L-Carnitine Ester [extracellular region] <=> Hexadecanedioic Acid Mono-L-Carnitine Ester [model boundary]
- (MAR10343): N6,N6,N6-trimethyl-L-lysine [extracellular region] <=> N6,N6,N6-trimethyl-L-lysine [model boundary]
- (MAR10310): 1-Docosahexenoylglyceroethanolamine (Delta 4, 7, 10, 13, 16, 19), Lpe (22:6) [extracellular region] <=> 1-Docosahexenoylglyceroethanolamine (Delta 4, 7, 10, 13, 16, 19), Lpe (22:6) [model boundary]
- (MAR11419): indoleacetate [extracellular region] <=> indoleacetate [model boundary]
- (MAR09279): cys-gly [extracellular region] <=> cys-gly [model boundary]
- (MAR12217): Hyocholic acid-24glucuronide, HCA-24G [extracellular region] <=> Hyocholic acid-24glucuronide, HCA-24G [model boundary]
- (MAR10734): Valyl-Seryl-Arginine [extracellular region] <=> Valyl-Seryl-Arginine [model boundary]
- (MAR09096): Fe3+ [extracellular region] <=> Fe3+ [model boundary]
- (MAR09202): apoC-lys [extracellular region] <=> apoC-lys [model boundary]
- (MAR10433): (8Z,11Z,14Z)-Eicosatrienoic Acid [extracellular region] <=> (8Z,11Z,14Z)-Eicosatrienoic Acid [model boundary]
- (MAR12644): AM4N9 (cyclosporine) [extracellular region] <=> AM4N9 (cyclosporine) [model boundary]
- (MAR09696): G00079 [extracellular region] <=> G00079 [model boundary]
- (MAR10333): Sm (D18:1/22:0), Sphingomyelin [extracellular region] <=> Sm (D18:1/22:0), Sphingomyelin [model boundary]
- (MAR09418): taurine [extracellular region] <=> taurine [model boundary]
- (MAR13040): (10Z)-heptadecenoic acid [extracellular region] <=> (10Z)-heptadecenoic acid [model boundary]
- (MAR10519): Arginyl-Prolyl-Threonine [extracellular region] <=> Arginyl-Prolyl-Threonine [model boundary]
- (MAR10026): chenodiol [extracellular region] <=> chenodiol [model boundary]
- (MAR10230): androsterone sulfate [extracellular region] <=> androsterone sulfate [model boundary]
- (MAR00659): Phytanate [extracellular region] <=> Phytanate [model boundary]
- (MAR10595): Histidyl-Tryptophanyl-Histidine [extracellular region] <=> Histidyl-Tryptophanyl-Histidine [model boundary]
- (MAR04157): S-glutathionyl-2-4-dinitrobenzene [extracellular region] <=> S-glutathionyl-2-4-dinitrobenzene [model boundary]
- (MAR10671): Seryl-Lysyl-Histidine [extracellular region] <=> Seryl-Lysyl-Histidine [model boundary]
- (MAR10089): tauro-beta-muricholic acid [extracellular region] <=> tauro-beta-muricholic acid [model boundary]
- (MAR12603): 3-alpha-iso-pravastatin [extracellular region] <=> 3-alpha-iso-pravastatin [model boundary]
- (MAR12230): Taurohyocholic acid; N-(3alpha,6alpha,7alpha-Trihydroxy-5beta-cholan-24-oyl)taurine [extracellular region] <=> Taurohyocholic acid; N-(3alpha,6alpha,7alpha-Trihydroxy-5beta-cholan-24-oyl)taurine [model boundary]
- (MAR10692): Tryptophanyl-Glutamyl-Tyrosine [extracellular region] <=> Tryptophanyl-Glutamyl-Tyrosine [model boundary]
- (MAR11426): putrescine [extracellular region] <=> putrescine [model boundary]
- (MAR09330): 6-deoxy-L-galactose [extracellular region] <=> 6-deoxy-L-galactose [model boundary]
- (MAR09384): 9-O-acetylated-GD3 [extracellular region] <=> 9-O-acetylated-GD3 [model boundary]
- (MAR09084): ethanolamine [extracellular region] <=> ethanolamine [model boundary]
- (MAR12030): 5-S-glutathionyl-dopamine [extracellular region] <=> 5-S-glutathionyl-dopamine [model boundary]
- (MAR09211): 24R,25-dihyoxyvitamin D2 [extracellular region] <=> 24R,25-dihyoxyvitamin D2 [model boundary]
- (MAR11982): Very Low Density Lipoprotein [extracellular region] <=> Very Low Density Lipoprotein [model boundary]
- (MAR00699): (6Z,9Z,12Z,15Z,18Z)-TPA [extracellular region] <=> (6Z,9Z,12Z,15Z,18Z)-TPA [model boundary]
- (MAR11755): 5,8,11,14,17-Eicosapentenoic Acid [extracellular region] <=> 5,8,11,14,17-Eicosapentenoic Acid [model boundary]
- (MAR00722): cholest-5-ene-3beta,7alpha,27-triol [extracellular region] <=> cholest-5-ene-3beta,7alpha,27-triol [model boundary]
- (MAR10339): Suberic Acid [extracellular region] <=> Suberic Acid [model boundary]
- (MAR04217): prostaglandin B2 [extracellular region] <=> prostaglandin B2 [model boundary]
- (MAR09427): triiodothyronine [extracellular region] <=> triiodothyronine [model boundary]
- (MAR10432): cis-gondoic acid [extracellular region] <=> cis-gondoic acid [model boundary]
- (MAR09456): ADP-glucose [extracellular region] <=> ADP-glucose [model boundary]
- (MAR10491): 16alpha-hydroxyestrone [extracellular region] <=> 16alpha-hydroxyestrone [model boundary]
- (MAR09366): leukotriene C4 [extracellular region] <=> leukotriene C4 [model boundary]
- (MAR10658): Prolyl-Histidyl-Tyrosine [extracellular region] <=> Prolyl-Histidyl-Tyrosine [model boundary]
- (MAR12678): Losartan-M1 [extracellular region] <=> Losartan-M1 [model boundary]
- (MAR12706): simvastatin dihydroxy acid form [extracellular region] <=> simvastatin dihydroxy acid form [model boundary]
- (MAR10561): Glutaminyl-Arginyl-Leucine [extracellular region] <=> Glutaminyl-Arginyl-Leucine [model boundary]
- (MAR10267): 1-Arachidonoylglycerophosphoinositol [extracellular region] <=> 1-Arachidonoylglycerophosphoinositol [model boundary]
- (MAR04226): prostaglandin D1 [extracellular region] <=> prostaglandin D1 [model boundary]
- (MAR09420): thiocyanate [extracellular region] <=> thiocyanate [model boundary]
- (MAR10047): 1,2-diacylglycerol-LD-PC pool [extracellular region] <=> 1,2-diacylglycerol-LD-PC pool [model boundary]
- (MAR12609): 4-OH-midazolam [extracellular region] <=> 4-OH-midazolam [model boundary]
- (MAR12141): NADH [extracellular region] <=> NADH [model boundary]
- (MAR09701): coproporphyrin I [extracellular region] <=> coproporphyrin I [model boundary]
- (MAR11847): 5-guanidino-2-oxopentanoate [extracellular region] <=> 5-guanidino-2-oxopentanoate [model boundary]
- (MAR13034): fatty acid-chylomicron pool [extracellular region] <=> fatty acid-chylomicron pool [model boundary]
- (MAR10442): (9E)-tetradecenoic acid [extracellular region] <=> (9E)-tetradecenoic acid [model boundary]
- (MAR10582): Histidyl-Glutamate [extracellular region] <=> Histidyl-Glutamate [model boundary]
- (MAR10264): N-acetyl-L-aspartate [extracellular region] <=> N-acetyl-L-aspartate [model boundary]
- (MAR04823): 3-Hydroxyhexadecanoylcarnitine [extracellular region] <=> 3-Hydroxyhexadecanoylcarnitine [model boundary]
- (MAR09103): H2S [extracellular region] <=> H2S [model boundary]
- (MAR09089): phospholipids extracellular pool [extracellular region] <=> phospholipids extracellular pool [model boundary]
- (MAR11422): galactitol [extracellular region] <=> galactitol [model boundary]
- (MAR10632): Methionyl-Tryptophanyl-Phenylalanine [extracellular region] <=> Methionyl-Tryptophanyl-Phenylalanine [model boundary]
- (MAR04929): behenic acid [extracellular region] <=> behenic acid [model boundary]
- (MAR10501): Alanyl-Histidyl-Alanine [extracellular region] <=> Alanyl-Histidyl-Alanine [model boundary]
- (MAR04376): nitryl-chloride [extracellular region] <=> nitryl-chloride [model boundary]
- (MAR08646): 3alpha,12alpha-dihydroxy-5beta-cholanate [extracellular region] <=> 3alpha,12alpha-dihydroxy-5beta-cholanate [model boundary]
- (MAR12225): Lithocholic acid-3glucuronide, CDCA-3G [extracellular region] <=> Lithocholic acid-3glucuronide, CDCA-3G [model boundary]
- (MAR04272): spermine monoaldehyde [extracellular region] <=> spermine monoaldehyde [model boundary]
- (MAR09346): GQ1b [extracellular region] <=> GQ1b [model boundary]
- (MAR10542): Aspartyl-Prolyl-Lysine [extracellular region] <=> Aspartyl-Prolyl-Lysine [model boundary]
- (MAR09809): butyrate [extracellular region] <=> butyrate [model boundary]
- (MAR04294): beta-casomorphin [extracellular region] <=> beta-casomorphin [model boundary]
- (MAR09321): fucacgalfucgalacglcgalgluside heparan sulfate [extracellular region] <=> fucacgalfucgalacglcgalgluside heparan sulfate [model boundary]
- (MAR11403): Glycylproline [extracellular region] <=> Glycylproline [model boundary]
- (MAR10299): 1-Palmitoleoylglycerophosphocholine (Delta 9) [extracellular region] <=> 1-Palmitoleoylglycerophosphocholine (Delta 9) [model boundary]
- (MAR09849): ethanolamine-phosphate [extracellular region] <=> ethanolamine-phosphate [model boundary]
- (MAR10313): 1-Dihomo-Linolenoylglycerophosphoethanolamine (20:3, Delta 8, 11, 14) [extracellular region] <=> 1-Dihomo-Linolenoylglycerophosphoethanolamine (20:3, Delta 8, 11, 14) [model boundary]
- (MAR01946): formaldehyde [extracellular region] <=> formaldehyde [model boundary]
- (MAR13063): ximenic acid [extracellular region] <=> ximenic acid [model boundary]
- (MAR04104): antitrypsin [extracellular region] <=> antitrypsin [model boundary]
- (MAR00721): cholest-5-ene-3beta,7alpha,25-triol [extracellular region] <=> cholest-5-ene-3beta,7alpha,25-triol [model boundary]
- (MAR12637): AM1A (cyclosporine) [extracellular region] <=> AM1A (cyclosporine) [model boundary]
- (MAR10181): 15-Keto-Prostaglandin F2A [extracellular region] <=> 15-Keto-Prostaglandin F2A [model boundary]
- (MAR00576): dihomo-gamma-linolenate [extracellular region] <=> dihomo-gamma-linolenate [model boundary]
- (MAR10441): 3-phosphoserine [extracellular region] <=> 3-phosphoserine [model boundary]
- (MAR11908): 5(S)-HEPE [extracellular region] <=> 5(S)-HEPE [model boundary]
- (MAR04203): prostaglandin A1 [extracellular region] <=> prostaglandin A1 [model boundary]
- (MAR13042): (11Z,14Z,17Z)-eicosatrienoic acid [extracellular region] <=> (11Z,14Z,17Z)-eicosatrienoic acid [model boundary]
- (MAR09256): ADP-ribose-2-phosphate [extracellular region] <=> ADP-ribose-2-phosphate [model boundary]
- (MAR10510): Arginyl-Cystinyl-Serine [extracellular region] <=> Arginyl-Cystinyl-Serine [model boundary]
- (MAR09368): leukotriene E4 [extracellular region] <=> leukotriene E4 [model boundary]
- (MAR10657): Prolyl-Histidine [extracellular region] <=> Prolyl-Histidine [model boundary]
- (MAR10596): Isoleucyl-Arginyl-Isoleucine [extracellular region] <=> Isoleucyl-Arginyl-Isoleucine [model boundary]
- (MAR12044): GM3 [extracellular region] <=> GM3 [model boundary]
- (MAR10699): Tryptophanyl-Leucyl-Valine [extracellular region] <=> Tryptophanyl-Leucyl-Valine [model boundary]
- (MAR10564): Glutamyl-Isoleucyl-Lysine [extracellular region] <=> Glutamyl-Isoleucyl-Lysine [model boundary]
- (MAR10250): hexanoyl-CoA [extracellular region] <=> hexanoyl-CoA [model boundary]
- (MAR09382): norepinephrine sulfate [extracellular region] <=> norepinephrine sulfate [model boundary]
- (MAR11554): Ethylmalonic Acid [extracellular region] <=> Ethylmalonic Acid [model boundary]
- (MAR11568): 4-Hydroxy-Butyrate [extracellular region] <=> 4-Hydroxy-Butyrate [model boundary]
- (MAR10427): 3-methoxytyramine [extracellular region] <=> 3-methoxytyramine [model boundary]
- (MAR12231): Tauroursodeoxycholic acid 3-sulfate [extracellular region] <=> Tauroursodeoxycholic acid 3-sulfate [model boundary]
- (MAR10583): Histidyl-Glutamyl-Glutamine [extracellular region] <=> Histidyl-Glutamyl-Glutamine [model boundary]
- (MAR09865): 3-hydroxy-L-kynurenine [extracellular region] <=> 3-hydroxy-L-kynurenine [model boundary]
- (MAR09024): chylomicron [extracellular region] <=> chylomicron [model boundary]
- (MAR12653): cerivastatin [extracellular region] <=> cerivastatin [model boundary]
- (MAR12227): Taurocholic acid 3-sulfate [extracellular region] <=> Taurocholic acid 3-sulfate [model boundary]
